Protein modification > glycosylation > N-linked glycosylation > oligosaccharyl transferase (OST) complex > component HAP6
Triticum turgidum, MapMan bin assignment (PLAZA 5.0)

Identifier: 18.1.1.5.6
Parent bin: Protein modification > glycosylation > N-linked glycosylation > oligosaccharyl transferase (OST) complex

Genes assigned to this bin (2):
- TRITD3Bv1G231780
- TRITD3Av1G239280
